Organism: Eucalyptus grandis
Source: MapMan bin assignment (PLAZA 5.0)

Genes assigned to this bin (1):
- LOC104423279 (pyrophosphate-energized membrane proton pump 3)

MapMan bin: Solute transport > primary active transport > VHP PPase family > proton-translocating pyrophosphatase (VHP2)
Identifier: 24.1.4.2
Parent bin: Solute transport > primary active transport > VHP PPase family
